MapMan bin: Protein translocation > chloroplast > thylakoid membrane Sec1 translocation system > SecA1 component
Species: Galdieria sulphuraria
Database: MapMan bin assignment (Mercator4 X4, Ensembl Plants 39)
Identifier: 23.1.5.1
Parent bin: Protein translocation > chloroplast > thylakoid membrane Sec1 translocation system

Genes assigned to this bin (2):
- Gasu_40020
- Gasu_53400 (preprotein translocase subunit A)
